A KEGG organism pathway
Organism: Mycolicibacterium austroafricanum (Prokaryotes > Bacteria > Actinomycetota > Mycolicibacterium)
Projected from a reference pathway through KEGG orthologs, so not all of it need apply to this organism.
Only part of this genome's gene assignments is listed here.

Reactions:
* Crotonoyl-CoA => (S)-3-Hydroxybutanoyl-CoA. (S)-3-Hydroxybutanoyl-CoA <=> Crotonoyl-CoA + H2O (R03026, EC 4.2.1.17). Catalysed by enoyl-CoA hydratase: JN090_22740.
* Thiobenzamide => Thiobenzamide S-oxide. Thiobenzamide + Oxygen + NADPH + H+ <=> Thiobenzamide S-oxide + NADP+ + H2O (R07836, EC 1.14.13.-). Catalysed by monooxygenase: JN090_28425.
* Thiobenzamide S-oxide => Thiobenzamide S,S-dioxide. Thiobenzamide S-oxide + NADPH + H+ + Oxygen <=> Thiobenzamide S,S-dioxide + NADP+ + H2O (R07837, EC 1.14.13.-). Catalysed by monooxygenase: JN090_28425.
* Benzonitrile => Benzamide. Benzonitrile + H2O <=> Benzamide (R05596, EC 4.2.1.84). Catalysed by nitrile hydratase subunit alpha: nthA (JN090_29185); nitrile hydratase subunit beta: nthB (JN090_29190).
* Benzamide => Benzoate. Benzamide + H2O <=> Benzoate + Ammonia (R05590, EC 3.5.1.4). Catalysed by amidase: JN090_10090.

This pathway is Aminobenzoate degradation - Mycolicibacterium austroafricanum.
KEGG pathway maus00627
Class: Metabolism > Xenobiotics biodegradation and metabolism
